One subsystem of 1577792.3 (emmamglass/ProbioticsAndWomensHealth), a genome-scale metabolic model of Terrisporobacter othiniensis: 8 reactions and 3 genes.
The model file names no subsystems; reactions are grouped by the subsystem or pathway that their identifiers have in BiGG, VMH, KEGG or MetaCyc, so a group may be only a fragment of its pathway.
Identifiers like psc:A458_06735 are KEGG genes, often of other species, which seem to stand in for this genome's matching genes.

- 2-Methylnaphthalene + NADH + O2 + H+ → cis-1,2-Dihydroxy-1,2-dihydro-7-methylnaphthalene + NAD in the cytosol. naphthalene,NADH:oxygen oxidoreductase (1,2-hydroxylating) (EC 1.14.12.12), encoded by psc:A458_06735.
- 1-Methylnaphthalene + NADH + O2 + H+ → cis-1,2-Dihydroxy-1,2-dihydro-8-methylnaphthalene + NAD in the cytosol. naphthalene,NADH:oxygen oxidoreductase (1,2-hydroxylating) (EC 1.14.12.12), encoded by psc:A458_06735.
- (2-Naphthyl)methanol + NADH + O2 + H+ → cis-1,2-Dihydroxy-1,2-dihydro-7-hydroxymethylnaphthalene + NAD in the cytosol. naphthalene,NADH:oxygen oxidoreductase (1,2-hydroxylating) (EC 1.14.12.12), encoded by psc:A458_06735.
- SALC + NADPH + O2 + H+ → Gentisate + H2O + NADP in the cytosol. Salicylate,Nadph:Oxygen Oxidoreductase (5-Hydroxylating) (EC 1.14.13.-), encoded by psc:A458_06735.
- NADH + O2 + H+ + SALC → H2O + NAD + Gentisate in the cytosol. rxn07523 (EC 1.14.13.-, 1.14.13.172), encoded by psc:A458_06735.
- Naphthalene + NADH + O2 + H+ → cis-1,2-Dihydronaphthalene-1,2-diol + NAD in the cytosol. naphthalene,NADH:oxygen oxidoreductase (1,2-hydroxylating) (EC 1.14.12.12), encoded by psc:A458_06735.
- NAD + (2-Naphthyl)methanol ⇌ 2-Naphthaldehyde + NADH + H+ in the cytosol. Alcohol:Nad+ Oxidoreductase (EC 1.1.1.1), encoded by psor:RSJ16_16125 or psor:RSJ16_11105.
- 1-Naphthalenemethanol + NAD ⇌ 1-Naphthaldehyde + NADH + H+ in the cytosol. 1-Hydroxymethylnaphthalene:Nad+ Oxidoreductase (EC 1.1.1.1), encoded by psor:RSJ16_16125 or psor:RSJ16_11105.

Subsystem: Naphthalene degradation